# Glycerolipid metabolism - Ligilactobacillus acidipiscis
KEGG pathway laca00561
Organism: Ligilactobacillus acidipiscis (Prokaryotes > Bacteria > Bacilli > Ligilactobacillus)
The steps and any description are KEGG's general ones. This genome's genes are matched to them by orthology.
Class: Metabolism > Lipid metabolism

[Reactions]
1-Acyl-sn-glycerol 3-phosphate => Phosphatidate. Phosphatidate + CoA <=> 1-Acyl-sn-glycerol 3-phosphate + Acyl-CoA (R02241, EC 2.3.1.51). Catalysed by 1-acyl-sn-glycerol-3-phosphate acyltransferase: LAC1533_1291, LAC1533_1312.
Glycerol => sn-Glycerol 3-phosphate. ATP + Glycerol <=> ADP + sn-Glycerol 3-phosphate (R00847, EC 2.7.1.30). Catalysed by glycerol kinase: LAC1533_0170, LAC1533_0186.
Acyl phosphate + sn-Glycerol 3-phosphate => 1-Acyl-sn-glycerol 3-phosphate. Acyl phosphate + sn-Glycerol 3-phosphate <=> 1-Acyl-sn-glycerol 3-phosphate + Orthophosphate (R12241, EC 2.3.1.275). Catalysed by acyl phosphate:glycerol-3-phosphate acyltransferase: LAC1533_1228.
1,2-Diacyl-sn-glycerol => Phosphatidate. ATP + 1,2-Diacyl-sn-glycerol <=> ADP + Phosphatidate (R02240, EC 2.7.1.107). Catalysed by diacylglycerol kinase (ATP): LAC1533_1678.
Diglucosyldiacylglycerol => Glycerophosphoglycoglycerolipid. Phosphatidylglycerol + Diglucosyldiacylglycerol <=> 1,2-Diacyl-sn-glycerol + Glycerophosphoglycoglycerolipid (R05081, EC 2.7.8.20). Catalysed by lipoteichoic acid synthase: LAC1533_1578, LAC1533_0891.
Digalactosyl-diacylglycerol => 1,2-Diacyl-3-beta-D-galactosyl-sn-glycerol. Digalactosyl-diacylglycerol + H2O <=> 1,2-Diacyl-3-beta-D-galactosyl-sn-glycerol + D-Galactose (R04470, EC 3.2.1.22). Catalysed by alpha-galactosidase: LAC1533_0550.
1,2-Diacyl-sn-glycerol => 1,2-Diacyl-3-alpha-D-glucosyl-sn-glycerol. UDP-glucose + 1,2-Diacyl-sn-glycerol <=> UDP + 1,2-Diacyl-3-alpha-D-glucosyl-sn-glycerol (R10850, EC 2.4.1.337). Catalysed by 1,2-diacylglycerol 3-alpha-glucosyltransferase: LAC1533_1582.
alpha-Kojibiosyldiacylglycerol => Glycerophosphoglycoglycerolipid. Phosphatidylglycerol + alpha-Kojibiosyldiacylglycerol <=> 1,2-Diacyl-sn-glycerol + Glycerophosphoglycoglycerolipid (R10849, EC 2.7.8.20). Catalysed by lipoteichoic acid synthase: LAC1533_1578, LAC1533_0891.
Glycerol <=> Glycerone. Glycerol + NAD+ <=> Glycerone + NADH + H+ (R01034, EC 1.1.1.6). Catalysed by glycerol dehydrogenase: LAC1533_2154.
Glycerone => Glycerone phosphate. Phosphoenolpyruvate + Glycerone <=> Pyruvate + Glycerone phosphate (R01012, EC 2.7.1.121). Catalysed by phosphoenolpyruvate---glycerone phosphotransferase subunit DhaK: LAC1533_0167; phosphoenolpyruvate---glycerone phosphotransferase subunit DhaL: LAC1533_0168; phosphoenolpyruvate---glycerone phosphotransferase subunit DhaM: LAC1533_0169.
D-Glycerate => 2-Phospho-D-glycerate. D-Glycerate + ATP <=> 2-Phospho-D-glycerate + ADP (R08572, EC 2.7.1.165). Catalysed by glycerate 2-kinase: LAC1533_1957.
3-Hydroxypropanal => Propane-1,3-diol. Propane-1,3-diol + NAD+ <=> 3-Hydroxypropanal + NADH + H+ (R03119, EC 1.1.1.202). Catalysed by 1,3-propanediol dehydrogenase: LAC1533_1619.
Acyl-[acyl-carrier protein] => Acyl phosphate. Acyl-[acyl-carrier protein] + Orthophosphate <=> Acyl phosphate + Acyl-carrier protein (R12240, EC 2.3.1.274). Catalysed by phosphate acyltransferase: LAC1533_1034.
